L-methionine biosynthesis via salvage pathway in Desulfosporosinus meridiei DSM 13257

Class: Amino-acid biosynthesis. Proteins placed by automatic annotation (unreviewed entries).

Sub-pathway: L-methionine from S-methyl-5-thio-alpha-D-ribose 1-phosphate
Step 1 of 6: S-methyl-5-thioribose-1-phosphate isomerase (EC 5.3.1.23). Genes: mtnA (Desmer_3737, J7J2Q3)
  5-(methylsulfanyl)-alpha-D-ribose 1-phosphate = 5-(methylsulfanyl)-D-ribulose 1-phosphate [RHEA:19989]
